Organism: Gracilinema caldarium DSM 7334, genome GCF_000219725.1 (Spirochaetota); 1 of 14 orthologous groups of one pathway present.

- AbfR1, Transcriptional regulator of archaellar biosynthesis/biofilm formation AfbR (COG3355): SPICA_RS01775 (WP_013967828.1, 388 aa)
Not found in this genome: ArlA (COG1681), ArlJ (COG1955), ArlH (COG2874), ArlD (COG3351), ArlC (COG3352), ArlF (COG3353), ArlG (COG3354), ArnR (COG4742), ArlK (COG6082), ArlX (COG6090), CheF (COG2469), EarA (COG3373), TbsP (COG6084)

Pathway or system: Archaella.
